Glutathione metabolism in Fomitopsis schrenkii

Class: Sulfur metabolism. Proteins placed by automatic annotation (unreviewed entries).

Member: gamma-glutamyltransferase (EC 2.3.2.2); glutathione gamma-glutamate hydrolase (EC 3.4.19.13). Genes: FOMPIDRAFT_1013761 (S8FUS9)
  an N-terminal (5-L-glutamyl)-[peptide] + an alpha-amino acid = 5-L-glutamyl amino acid + an N-terminal L-alpha-aminoacyl-[peptide] [RHEA:23904]
  glutathione + H2O = L-cysteinylglycine + L-glutamate [RHEA:28807]
  an S-substituted glutathione + H2O = an S-substituted L-cysteinylglycine + L-glutamate [RHEA:59468]
